Pathway: Bacterial chemotaxis - Sphingobacterium mizutaii
KEGG pathway smiz02030
Organism: Sphingobacterium mizutaii (Prokaryotes > Bacteria > Bacteroidota > Sphingobacterium)
Genes are placed on KEGG's reference pathway by orthology. The organism may not use every step.
Only part of this genome's gene assignments is listed here.
Class: Cellular Processes > Cell motility

[Genes]
- cheR_1 (4412673_00647): Chemotaxis protein methyltransferase [K00575; EC 2.1.1.80]
- cheR_2 (4412673_03844): Chemotaxis protein methyltransferase [K00575; EC 2.1.1.80]
- cheB (4412673_00646): Chemotaxis response regulator protein-glutamate methylesterase [K03412; EC 3.1.1.61, 3.5.1.44]
